DNA replication in Niastella vici

Class: Genetic information processing. Proteins placed by automatic annotation (unreviewed entries).

Member: ribonucleoside-diphosphate reductase (EC 1.17.4.1). Genes: A3860_18090 (A0A1V9G270)
  a 2'-deoxyribonucleoside 5'-diphosphate + [thioredoxin]-disulfide + H2O = a ribonucleoside 5'-diphosphate + [thioredoxin]-dithiol [RHEA:23252]
Other members. Genes: A3860_18095 (A0A1V9G228)
